adenosine deoxyribonucleotides de novo biosynthesis II in Hapterophycus canaliculatus
Subsystem of phaeogem Hapterophycus canaliculatus MALE, a genome-scale metabolic model of Hapterophycus canaliculatus. It holds 3 reactions and 49 genes.

1. ADP reductase (ADPREDUCT-RXN)
   ADP + a reduced thioredoxin => dADP + an oxidized thioredoxin + H2O  (cytosol)
   Genes: (H_canaliculatus_M_contigs182_2_1 and H_canaliculatus_M_contigs25775_1_1) or (H_canaliculatus_M_contigs54774_1_1 and H_canaliculatus_M_contigs9824_1_1 and H_canaliculatus_M_contigs23781_1_1) or (H_canaliculatus_M_contigs503_1_2) or (H_canaliculatus_M_contigs47157_1_1) or (H_canaliculatus_M_contigs30016_1_1) or (H_canaliculatus_M_contigs36755_1_1) or (H_canaliculatus_M_contigs14695_1_1 and H_canaliculatus_M_contigs24238_1_1) or (H_canaliculatus_M_contigs182_2_1) or (H_canaliculatus_M_contigs1000_2_1) or (H_canaliculatus_M_contigs11715_1_1) or (H_canaliculatus_M_contigs23781_1_1) or (H_canaliculatus_M_contigs56341_1_1 and H_canaliculatus_M_contigs75169_1_1) or (H_canaliculatus_M_contigs11715_1_1 and H_canaliculatus_M_contigs47157_1_1) or (H_canaliculatus_M_contigs54774_1_1 and H_canaliculatus_M_contigs14695_1_1 and H_canaliculatus_M_contigs24238_1_1 and H_canaliculatus_M_contigs9824_1_1 and H_canaliculatus_M_contigs23781_1_1) or (H_canaliculatus_M_contigs1923_1_1 and H_canaliculatus_M_contigs75169_1_1 and H_canaliculatus_M_contigs32695_1_1 and H_canaliculatus_M_contigs47223_1_1 and H_canaliculatus_M_contigs56341_1_1) or (H_canaliculatus_M_contigs9681_1_1) or (H_canaliculatus_M_contigs30016_1_1 and H_canaliculatus_M_contigs9681_1_1) or (H_canaliculatus_M_contigs1923_1_1) or (H_canaliculatus_M_contigs9824_1_1) or (H_canaliculatus_M_contigs72867_1_1) or (H_canaliculatus_M_contigs33528_1_1) or (H_canaliculatus_M_contigs66153_1_1) or (H_canaliculatus_M_contigs47223_1_1) or (H_canaliculatus_M_contigs71811_1_1)

2. ATP:nucleoside-diphosphate phosphatransferase (DADPKIN-RXN)
   ATP + dADP => ADP + dATP  (cytosol)
   Genes: (H_canaliculatus_M_contigs3822_1_1) or (H_canaliculatus_M_contigs9301_1_1) or (H_canaliculatus_M_contigs17133_1_1 and H_canaliculatus_M_contigs16587_1_1) or (H_canaliculatus_M_contigs11677_1_1) or (H_canaliculatus_M_contigs29272_2_1) or (H_canaliculatus_M_contigs5416_2_1) or (H_canaliculatus_M_contigs24190_1_1) or (H_canaliculatus_M_contigs12287_1_1) or (H_canaliculatus_M_contigs30016_1_1) or (H_canaliculatus_M_contigs1285_1_1) or (H_canaliculatus_M_contigs9681_1_1) or (H_canaliculatus_M_contigs6571_1_1 and H_canaliculatus_M_contigs34650_1_4) or (H_canaliculatus_M_contigs7820_1_1) or (H_canaliculatus_M_contigs5416_2_1 and H_canaliculatus_M_contigs2400_2_1) or (H_canaliculatus_M_contigs21497_2_1 and H_canaliculatus_M_contigs9301_1_1) or (H_canaliculatus_M_contigs16587_1_1) or (H_canaliculatus_M_contigs14695_1_1 and H_canaliculatus_M_contigs24238_1_1) or (H_canaliculatus_M_contigs6801_1_1) or (H_canaliculatus_M_contigs66153_1_1) or (H_canaliculatus_M_contigs36755_1_1) or (H_canaliculatus_M_contigs1923_1_1) or (H_canaliculatus_M_contigs54774_1_1 and H_canaliculatus_M_contigs9824_1_1 and H_canaliculatus_M_contigs23781_1_1) or (H_canaliculatus_M_contigs21497_2_1) or (H_canaliculatus_M_contigs34650_1_4) or (H_canaliculatus_M_contigs9824_1_1) or (H_canaliculatus_M_contigs2400_2_1) or (H_canaliculatus_M_contigs50625_1_1) or (H_canaliculatus_M_contigs23781_1_1) or (H_canaliculatus_M_contigs3658_1_1) or (H_canaliculatus_M_contigs30064_1_1 and H_canaliculatus_M_contigs3822_1_1) or (H_canaliculatus_M_contigs17133_1_1 and H_canaliculatus_M_contigs20217_1_1 and H_canaliculatus_M_contigs16587_1_1) or (H_canaliculatus_M_contigs75454_1_1) or (H_canaliculatus_M_contigs37629_1_1) or (H_canaliculatus_M_contigs17381_1_1) or (H_canaliculatus_M_contigs75894_1_1) or (H_canaliculatus_M_contigs23820_2_1) or (H_canaliculatus_M_contigs30064_1_1) or (H_canaliculatus_M_contigs30016_1_1 and H_canaliculatus_M_contigs9681_1_1) or (H_canaliculatus_M_contigs7820_1_1 and H_canaliculatus_M_contigs24190_1_1) or (H_canaliculatus_M_contigs75894_1_1 and H_canaliculatus_M_contigs18167_1_2) or (H_canaliculatus_M_contigs1923_1_1 and H_canaliculatus_M_contigs75169_1_1 and H_canaliculatus_M_contigs32695_1_1 and H_canaliculatus_M_contigs47223_1_1 and H_canaliculatus_M_contigs56341_1_1) or (H_canaliculatus_M_contigs54774_1_1 and H_canaliculatus_M_contigs14695_1_1 and H_canaliculatus_M_contigs24238_1_1 and H_canaliculatus_M_contigs9824_1_1 and H_canaliculatus_M_contigs23781_1_1) or (H_canaliculatus_M_contigs6571_1_1) or (H_canaliculatus_M_contigs72867_1_1) or (H_canaliculatus_M_contigs33528_1_1)

3. RXN0-747
   ADP + a reduced NrdH glutaredoxin-like protein => dADP + an oxidized NrdH glutaredoxin-like protein + H2O  (cytosol)
   Genes: (H_canaliculatus_M_contigs503_1_2) or (H_canaliculatus_M_contigs30016_1_1 and H_canaliculatus_M_contigs9681_1_1) or (H_canaliculatus_M_contigs30016_1_1) or (H_canaliculatus_M_contigs182_2_1 and H_canaliculatus_M_contigs25775_1_1) or (H_canaliculatus_M_contigs47157_1_1) or (H_canaliculatus_M_contigs1923_1_1) or (H_canaliculatus_M_contigs1000_2_1) or (H_canaliculatus_M_contigs54774_1_1 and H_canaliculatus_M_contigs14695_1_1 and H_canaliculatus_M_contigs24238_1_1 and H_canaliculatus_M_contigs9824_1_1 and H_canaliculatus_M_contigs23781_1_1) or (H_canaliculatus_M_contigs11715_1_1) or (H_canaliculatus_M_contigs14695_1_1 and H_canaliculatus_M_contigs24238_1_1) or (H_canaliculatus_M_contigs71811_1_1)